Pathway: Mannose type O-glycan biosynthesis - Leucobacter triazinivorans
KEGG pathway ltr00515
Organism: Leucobacter triazinivorans (Prokaryotes > Bacteria > Actinomycetota > Leucobacter)
Genes are placed on KEGG's reference pathway by orthology. The organism may not use every step.
Class: Metabolism > Glycan biosynthesis and metabolism

## Reactions
- Dolichyl phosphate D-mannose + [Protein]-L-serine => (Man)1 (Ser/Thr)1. Dolichyl phosphate D-mannose + [Protein]-L-serine <=> Dolichyl phosphate + G13027 (R07620, EC 2.4.1.109). Catalysed by dolichyl-phosphate-mannose-protein mannosyltransferase: EVS81_06665.
